# Protein homeostasis > ubiquitin-proteasome system > ubiquitin-fold protein conjugation > ubiquitin conjugation (ubiquitylation) > ubiquitin-ligase E3 activities > RING-domain E3 ligase activities > E3 ubiquitin ligase (PIR)

Organism: Trochodendron aralioides
Source: MapMan bin assignment (PLAZA 5.0)

Genes assigned to this bin (7):
TAR362G1042 TAR629G2684 TAR636G0131 TAR636G0592 TAR636G2290 TAR636G2306 TAR636G2541

Identifier: 19.2.2.1.4.3.7
Parent bin: Protein homeostasis > ubiquitin-proteasome system > ubiquitin-fold protein conjugation > ubiquitin conjugation (ubiquitylation) > ubiquitin-ligase E3 activities > RING-domain E3 ligase activities
